EMBL GEMs Rhodococcus zopfii NBRC 100606 JCM 9919: Cofactor and Prosthetic Group Biosynthesis
Organism: Rhodococcus zopfii NBRC 100606 JCM 9919
123 reactions and 121 genes.
The model file names no subsystems; reactions are grouped by the subsystem or pathway that their identifiers have in BiGG, VMH, KEGG or MetaCyc, so a group may be only a fragment of its pathway.

reaction | equation | compartment | EC | gene rule | PMID
ADCS: 4-amino-4-deoxychorismate synthase | Chorismate + L-Glutamine -> 4-amino-4-deoxychorismate + L-Glutamate | cytosol | 2.6.1.85 | WP_072808959.1 and WP_072810595.1 | -
ADCL: 4-aminobenzoate synthase | 4-amino-4-deoxychorismate -> 4-Aminobenzoate + H+ + Pyruvate | cytosol | 4.1.3.38 | WP_072809711.1 or WP_072814690.1 | -
DHPS2: Dihydropteroate synthase | 4-Aminobenzoate + 6-hydroxymethyl-dihydropterin pyrophosphate -> Dihydropteroate + Diphosphate | cytosol | 2.5.1.15 | WP_072809435.1 or WP_072809912.1 | -
DHFS: Dihydrofolate synthase | ATP + Dihydropteroate + L-Glutamate -> ADP + 7,8-Dihydrofolate + H+ + Phosphate | cytosol | 6.3.2.17 | WP_072810740.1 | -
DHFR: Dihydrofolate reductase | 7,8-Dihydrofolate + H+ + NADPH <-> NADP+ + 5,6,7,8-Tetrahydrofolate | cytosol | 1.5.1.3 | WP_072810495.1 | -
DXPS: 1-deoxy-D-xylulose 5-phosphate synthase | Glyceraldehyde 3-phosphate + H+ + Pyruvate -> CO2 + 1-deoxy-D-xylulose 5-phosphate | cytosol | 2.2.1.7 | WP_072815451.1 | -
DXPRIi: 1-deoxy-D-xylulose reductoisomerase | 1-deoxy-D-xylulose 5-phosphate + H+ + NADPH -> 2-C-methyl-D-erythritol 4-phosphate + NADP+ | cytosol | 1.1.1.267 | WP_072810858.1 | -
MEPCT: 2-C-methyl-D-erythritol 4-phosphate cytidylyltransferase | 2-C-methyl-D-erythritol 4-phosphate + CTP + H+ -> 4-(cytidine 5'-diphospho)-2-C-methyl-D-erythritol + Diphosphate | cytosol | 2.7.7.60 | WP_072809439.1 | -
CDPMEK: 4-(cytidine 5'-diphospho)-2-C-methyl-D-erythritol kinase | 4-(cytidine 5'-diphospho)-2-C-methyl-D-erythritol + ATP -> 2-phospho-4-(cytidine 5'-diphospho)-2-C-methyl-D-erythritol + ADP + H+ | cytosol | 2.7.1.148 | WP_072812096.1 | -
MECDPS: 2-C-methyl-D-erythritol 2,4-cyclodiphosphate synthase | 2-phospho-4-(cytidine 5'-diphospho)-2-C-methyl-D-erythritol -> 2-C-methyl-D-erythritol 2,4-cyclodiphosphate + CMP | cytosol | 4.6.1.12 | WP_072809414.1 | -
MECDPDH2: 2C-methyl-D-erythritol 2,4 cyclodiphosphate dehydratase | 2-C-methyl-D-erythritol 2,4-cyclodiphosphate + NADH -> 1-hydroxy-2-methyl-2-(E)-butenyl 4-diphosphate + H2O + NAD+ | cytosol | - | WP_072810862.1 or WP_072813997.1 | -
DMPPS: 1-hydroxy-2-methyl-2-(E)-butenyl 4-diphosphate reductase (dmpp) | H+ + 1-hydroxy-2-methyl-2-(E)-butenyl 4-diphosphate + NADH -> Dimethylallyl diphosphate + H2O + NAD+ | cytosol | 1.17.1.2 | WP_072812310.1 or WP_072813161.1 | -
DMATT: Dimethylallyltranstransferase | Dimethylallyl diphosphate + Isopentenyl diphosphate -> Geranyl diphosphate + Diphosphate | cytosol | 2.5.1.1 | WP_072813864.1 | -
GRTT: Geranyltranstransferase | Geranyl diphosphate + Isopentenyl diphosphate -> Farnesyl diphosphate + Diphosphate | cytosol | 2.5.1.10 | WP_072812282.1 or WP_072813797.1 or WP_072813864.1 | -
HEMEOS: Heme O synthase | Farnesyl diphosphate + H2O + Protoheme -> Heme O + Diphosphate | cytosol | 2.5.1.- | - | -
OCTDPS: Octaprenyl pyrophosphate synthase | Farnesyl diphosphate + 5 Isopentenyl diphosphate -> All-trans-Octaprenyl diphosphate + 5 Diphosphate | cytosol | 2.5.1.90 | WP_072811101.1 | -
DHNAOT: 1,4-dihydroxy-2-naphthoate octaprenyltransferase | 1,4-Dihydroxy-2-naphthoate + All-trans-Octaprenyl diphosphate -> 2-Demethylmenaquinone 8 + CO2 + H+ + Diphosphate | cytosol | - | WP_072811129.1 | -
AMMQT8_2: S-adenosylmethione:2-demethylmenaquinone methyltransferase | 2-Demethylmenaquinone 8 + S-Adenosyl-L-methionine -> S-Adenosyl-L-homocysteine + H+ + Menaquinone 8 | cytosol | - | WP_072809069.1 or WP_072810572.1 or WP_072813160.1 | -
IPDDI: Isopentenyl-diphosphate D-isomerase | Isopentenyl diphosphate <-> Dimethylallyl diphosphate | cytosol | 5.3.3.2 | WP_072808270.1 or WP_072809267.1 | -
IPDPS: 1-hydroxy-2-methyl-2-(E)-butenyl 4-diphosphate reductase (ipdp) | H+ + 1-hydroxy-2-methyl-2-(E)-butenyl 4-diphosphate + NADH -> H2O + Isopentenyl diphosphate + NAD+ | cytosol | 1.17.1.2 | WP_072812310.1 or WP_072813161.1 | -
PDX5PS: Pyridoxine 5'-phosphate synthase | 1-deoxy-D-xylulose 5-phosphate + NAD+ + O-Phospho-4-hydroxy-L-threonine -> CO2 + H+ + 2 H2O + NADH + Pyridoxine 5'-phosphate + Phosphate | cytosol | - | - | -
PDX5POi: Pyridoxine 5'-phosphate oxidase | O2 + Pyridoxine 5'-phosphate -> Hydrogen peroxide + Pyridoxal 5'-phosphate | cytosol | 1.4.3.5 | WP_072810638.1 | -
ALATA_D2: D-alanine transaminase | D-Alanine + Pyridoxal 5'-phosphate -> Pyridoxamine 5'-phosphate + Pyruvate | cytosol | - | - | -
HYPOE: Hypothetical enyme | H2O + Pyridoxamine 5'-phosphate -> Phosphate + Pyridoxamine | cytosol | 3.1.3.74 | WP_072813925.1 | -
PYAM5PO: Pyridoxamine 5'-phosphate oxidase | H2O + O2 + Pyridoxamine 5'-phosphate -> Hydrogen peroxide + Ammonium + Pyridoxal 5'-phosphate | cytosol | 1.4.3.5 | WP_072810638.1 | -
PYDXPP: Pyridoxal 5-phosphate phosphatase | H2O + Pyridoxal 5'-phosphate -> Phosphate + Pyridoxal | cytosol | 3.1.3.74 | WP_072809245.1 or WP_072813925.1 | -
PYDXK: Pyridoxal kinase | ATP + Pyridoxal -> ADP + H+ + Pyridoxal 5'-phosphate | cytosol | 2.7.1.35 | - | -
PDXPP: Pyridoxine 5-phosphate phosphatase | H2O + Pyridoxine 5'-phosphate -> Phosphate + Pyridoxine | cytosol | 3.1.3.74 | WP_072813925.1 | -
THZPSN: Thiazole phosphate synthesis | ATP + L-Cysteine + 1-deoxy-D-xylulose 5-phosphate + L-Tyrosine -> 4-Methyl-5-(2-phosphoethyl)-thiazole + L-Alanine + AMP + CO2 + H+ + H2O + Diphosphate + 4-Hydroxy-benzyl alcohol | cytosol | - | WP_072813898.1 or WP_072813974.1 | -
TMPPP: Thiamine-phosphate diphosphorylase | 2-Methyl-4-amino-5-hydroxymethylpyrimidine diphosphate + 4-Methyl-5-(2-phosphoethyl)-thiazole + H+ -> Diphosphate + Thiamin monophosphate | cytosol | 2.5.1.3 | WP_072813900.1 | -
TMPK: Thiamine-phosphate kinase | ATP + Thiamin monophosphate -> ADP + Thiamine diphosphate | cytosol | 2.7.4.16 | WP_083583589.1 | -
OXGDC2: 2-oxoglutarate decarboxylase | 2-Oxoglutarate + H+ + Thiamine diphosphate -> CO2 + Succinate semialdehyde-thiamin diphosphate anion | cytosol | 4.1.1.71 | WP_072811106.1 | -
SHCHCS2: 2-succinyl-6-hydroxy-2,4-cyclohexadiene 1-carboxylate synthase | Isochorismate + Succinate semialdehyde-thiamin diphosphate anion -> 2-Succinyl-6-hydroxy-2,4-cyclohexadiene-1-carboxylate + Pyruvate + Thiamine diphosphate | cytosol | - | WP_072811106.1 | -
SUCBZS: O-succinylbenzoate-CoA synthase | 2-Succinyl-6-hydroxy-2,4-cyclohexadiene-1-carboxylate -> H2O + O-Succinylbenzoate | cytosol | 4.2.1.113 | WP_072811110.1 | -
SUCBZL: O-succinylbenzoate-CoA ligase | ATP + CoA + O-Succinylbenzoate -> AMP + Diphosphate + O-Succinylbenzoyl-CoA | cytosol | 6.2.1.26 | WP_072811127.1 or WP_072813534.1 | -
NPHS: Naphthoate synthase | O-Succinylbenzoyl-CoA -> CoA + 1,4-Dihydroxy-2-naphthoate | cytosol | 4.1.3.36 | WP_072811113.1 or WP_072811567.1 | -
THMDP: Acidphosphatase | 2 H2O + Thiamine diphosphate -> H+ + 2 Phosphate + Thiamin | cytosol | 3.1.3.2 | - | -
GLUCYS: Gamma-glutamylcysteine synthetase | ATP + L-Cysteine + L-Glutamate -> ADP + Gamma-L-Glutamyl-L-cysteine + H+ + Phosphate | cytosol | 6.3.2.2 | WP_072812121.1 | -
GTHS: Glutathione synthetase | ATP + Gamma-L-Glutamyl-L-cysteine + Glycine -> ADP + Reduced glutathione + H+ + Phosphate | cytosol | 6.3.2.3 | - | -
FALGTHLs: Formaldehyde glutathione ligase (spontaneous) | Formaldehyde + Reduced glutathione <-> Hydroxymethylglutathione | cytosol | 4.4.1.22 | none (spontaneous) | -
FALDH2: Formaldehyde dehydrogenase | Hydroxymethylglutathione + NAD+ <-> S-Formylglutathione + H+ + NADH | cytosol | 1.1.1, 1.1.1.284 | WP_072813991.1 or WP_072814557.1 | -
SFGTHi: S-Formylglutathione hydralase | S-Formylglutathione + H2O -> Formate + Reduced glutathione + H+ | cytosol | 3.1.2.12 | WP_072809256.1 or WP_072815765.1 | -
GTHOr: Glutathione oxidoreductase | Oxidized glutathione + H+ + NADPH <-> 2 Reduced glutathione + NADP+ | cytosol | 1.8.1.7 | WP_072810877.1 | -
GLUTRS: Glutamyl-tRNA synthetase | ATP + L-Glutamate + TRNA (Glu) -> AMP + L-Glutamyl-tRNA(Glu) + Diphosphate | cytosol | 6.1.1.24 | WP_072815602.1 | -
GLUTRR: Glutamyl-tRNA reductase | L-Glutamyl-tRNA(Glu) + H+ + NADPH -> L-Glutamate 1-semialdehyde + NADP+ + TRNA (Glu) | cytosol | 1.2.1.70 | WP_072811168.1 | -
G1SAT: Glutamate-1-semialdehyde aminotransferase | L-Glutamate 1-semialdehyde <-> 5-Amino-4-oxopentanoate | cytosol | 5.4.3.8 | WP_072811156.1 | -
PPBNGS: Porphobilinogen synthase | 2 5-Amino-4-oxopentanoate -> H+ + 2 H2O + Porphobilinogen | cytosol | 4.2.1.24 | WP_072811163.1 | -
HMBS: Hydroxymethylbilane synthase | H2O + 4 Porphobilinogen -> Hydroxymethylbilane + 4 Ammonium | cytosol | 4.3.1.8 | WP_072811167.1 | -
UPP3S: Uroporphyrinogen-III synthase | Hydroxymethylbilane -> H2O + Uroporphyrinogen III | cytosol | 4.2.1.75 | WP_072811165.1 or WP_072811525.1 | -
UPP3MT: Uroporphyrinogen methyltransferase | 2 S-Adenosyl-L-methionine + Uroporphyrinogen III -> 2 S-Adenosyl-L-homocysteine + Dihydrosirohydrochlorin + H+ | cytosol | 2.1.1.107 | WP_072810883.1 or WP_072811525.1 | -
SHCHD2: Sirohydrochlorin dehydrogenase (NAD) | Dihydrosirohydrochlorin + NAD+ -> H+ + NADH + Sirohydrochlorin | cytosol | 1.3.1.76 | WP_072810883.1 | -
SHCHF: Sirohydrochlorin ferrochelatase | Fe2+ + Sirohydrochlorin -> 3 H+ + Siroheme | cytosol | 4.99.1.4 | WP_072810883.1 | -
SHCHD3 | Dihydrosirohydrochlorin + NAD+ -> H+ + NADH + Sirohydrochlorin 2 | cytosol | - | WP_072810883.1 | -
UPPDC1: Uroporphyrinogen decarboxylase (uroporphyrinogen III) | 4 H+ + Uroporphyrinogen III -> 4 CO2 + Coproporphyrinogen III | cytosol | 4.1.1.37 | WP_072814752.1 | -
CPPPGO: Coproporphyrinogen oxidase (O2 required) | Coproporphyrinogen III + 2 H+ + O2 -> 2 CO2 + 2 H2O + Protoporphyrinogen IX | cytosol | 1.3.3.3 | WP_072812739.1 | -
PPPGO: Protoporphyrinogen oxidase (aerobic) | 1.5 O2 + Protoporphyrinogen IX -> 3 H2O + Protoporphyrin | cytosol | 1.3.3.4 | WP_072814751.1 or WP_072815367.1 or WP_083583915.1 | -
FCLT: Ferrochelatase | Fe2+ + Protoporphyrin -> 2 H+ + Protoheme | cytosol | 4.99.1.1 | WP_072808479.1 | -
PPPGO3: Protoporphyrinogen oxidase (anaerobic) | 3 Fumarate + Protoporphyrinogen IX -> Protoporphyrin + 3 Succinate | cytosol | 1.3.3.4 | WP_083583915.1 | -
OHPBAT: O-Phospho-4-hydroxy-L-threonine:2-oxoglutarate aminotransferase | L-Glutamate + 2-Oxo-3-hydroxy-4-phosphobutanoate <-> 2-Oxoglutarate + O-Phospho-4-hydroxy-L-threonine | cytosol | 2.6.1.52 | WP_072810361.1 | -
4HTHRS: 4-Hydroxy-L-threonine synthase | H2O + O-Phospho-4-hydroxy-L-threonine -> 4-Hydroxy-L-threonine + Phosphate | cytosol | 4.2.3.1 | WP_072815336.1 | -
4HTHRK: 4-Hydroxy-L-threonine kinase | 4-Hydroxy-L-threonine + ATP -> ADP + H+ + O-Phospho-4-hydroxy-L-threonine | cytosol | 2.7.1 | - | -
AMMQLT8: S-adenosylmethione:2-demthylmenaquinole methyltransferase (menaquinone 8) | 2-Demethylmenaquinol 8 + S-Adenosyl-L-methionine -> S-Adenosyl-L-homocysteine + H+ + Menaquinol 8 | cytosol | 2.1.1.163 | WP_072810572.1 or WP_072811414.1 or WP_072813160.1 | -
ASP1DC: Aspartate 1-decarboxylase | L-Aspartate + H+ -> Beta-Alanine + CO2 | cytosol | 4.1.1.15 | WP_072809383.1 | -
PANTS: Pantothenate synthase | Beta-Alanine + ATP + (R)-Pantoate -> AMP + H+ + (R)-Pantothenate + Diphosphate | cytosol | 6.3.2.1 | WP_083583515.1 | -
PNTK: Pantothenate kinase | ATP + (R)-Pantothenate -> D-4'-Phosphopantothenate + ADP + H+ | cytosol | 2.7.1.33 | WP_072809385.1 or WP_072812284.1 | -
PPNCL2: Phosphopantothenate-cysteine ligase | D-4'-Phosphopantothenate + CTP + L-Cysteine -> N-((R)-4-Phosphopantothenoyl)-L-cysteine + CMP + H+ + Diphosphate | cytosol | 6.3.2.5 | WP_072808785.1 or WP_072808986.1 | -
PPCDC: Phosphopantothenoylcysteine decarboxylase | N-((R)-4-Phosphopantothenoyl)-L-cysteine + H+ -> CO2 + Pantetheine 4'-phosphate | cytosol | 4.1.1.36 | WP_072808785.1 or WP_072808986.1 | -
PTPATi: Pantetheine-phosphate adenylyltransferase | ATP + H+ + Pantetheine 4'-phosphate -> Dephospho-CoA + Diphosphate | cytosol | 2.7.7.3 | WP_072810776.1 | -
DPCOAK: Dephospho-CoA kinase | ATP + Dephospho-CoA -> ADP + CoA + H+ | cytosol | 2.7.1.24 | WP_072813169.1 | -
ASPO5: L-aspartate oxidase | L-Aspartate + Fumarate -> H+ + Iminoaspartate + Succinate | cytosol | 1.5.99 | WP_072813051.1 | -
QULNS: Quinolinate synthase | Dihydroxyacetone phosphate + Iminoaspartate -> 2 H2O + Phosphate + Quinolinate | cytosol | 2.5.1.72 | WP_072813049.1 | -
NNDPR: Nicotinate-nucleotide diphosphorylase (carboxylating) | 2 H+ + 5-Phospho-alpha-D-ribose 1-diphosphate + Quinolinate -> CO2 + Nicotinate D-ribonucleotide + Diphosphate | cytosol | 2.4.2.19 | WP_072813053.1 | -
BTS2: Biotin synthase (ala-L producing) | L-Cysteine + Dethiobiotin -> L-Alanine + Biotin + 2 H+ | cytosol | - | WP_072813042.1 | -
BTS3r: Biotin synthase | Dethiobiotin + 2 Sulfur <-> Biotin + Hydrogen sulfide | cytosol | 2.8.1.6 | WP_072813042.1 | -
CBIAT: Cobinamide adenyltransferase | ATP + Cobinamide + H+ <-> Adenosyl cobinamide + Inorganic triphosphate | cytosol | 2.5.1.17 | WP_072814436.1 | -
CBLAT: Cob(I)alamin adenosyltransferase | ATP + Cob(I)alamin + H+ <-> Adenosylcobalamin + Inorganic triphosphate | cytosol | 2.5.1.17 | WP_072814436.1 | -
CBIAT_DELETE: Cobinamide adenyltransferase | ATP + Cobinamide + H2O -> Adenosyl cobinamide + Phosphate + Diphosphate | cytosol | - | - | -
CBLAT_DELETE: Cob(I)alamin adenosyltransferase | ATP + Cob(I)alamin + H2O -> Adenosylcobalamin + Phosphate + Diphosphate | cytosol | 2.5.1.17 | - | -
CHRPL: Chorismate pyruvate lyase | Chorismate -> 4-Hydroxybenzoate + Pyruvate | cytosol | 4.1.3.40 | - | -
DB4PS: 3,4-Dihydroxy-2-butanone-4-phosphate synthase | D-Ribulose 5-phosphate -> 3,4-dihydroxy-2-butanone 4-phosphate + Formate + H+ | cytosol | 4.1.99.12 | WP_072815552.1 | -
RBFSa: Riboflavin synthase | 4-(1-D-Ribitylamino)-5-aminouracil + 3,4-dihydroxy-2-butanone 4-phosphate -> 6,7-Dimethyl-8-(1-D-ribityl)lumazine + 2 H2O + Phosphate | cytosol | 2.5.1.78 | WP_072808317.1 or (WP_072808575.1 and WP_072808579.1) | -
RBFSb: Riboflavin synthase | 2 6,7-Dimethyl-8-(1-D-ribityl)lumazine -> 4-(1-D-Ribitylamino)-5-aminouracil + Riboflavin | cytosol | 2.5.1.9 | WP_072808317.1 or (WP_072808575.1 and WP_072808579.1) | -
RBFK: Riboflavin kinase | ATP + Riboflavin -> ADP + FMN + H+ | cytosol | 2.7.1.26 | WP_072808293.1 or WP_072811016.1 | -
FMNAT: FMN adenylyltransferase | ATP + FMN + H+ -> FAD + Diphosphate | cytosol | 2.7.7.2 | WP_072811016.1 | -
FMNRx: FMN reductase | FMN + H+ + NADH -> Reduced FMN + NAD+ | cytosol | 1.5.1.42 | WP_072812936.1 or WP_072813165.1 or WP_072813717.1 or WP_072814369.1 or WP_072814975.1 | -
FMNRx2: FMN reductase | FMN + H+ + NADPH -> Reduced FMN + NADP+ | cytosol | 1.5.1.39 | WP_072812936.1 or WP_072813165.1 or WP_072813717.1 or WP_072814369.1 | -
E4PD: Erythrose 4-phosphate dehydrogenase | D-Erythrose 4-phosphate + H2O + NAD+ <-> 4-Phospho-D-erythronate + 2 H+ + NADH | cytosol | 1.2.1.72 | - | -
PERD: Erythronate 4-phosphate (4per) dehydrogenase | 4-Phospho-D-erythronate + NAD+ <-> H+ + NADH + 2-Oxo-3-hydroxy-4-phosphobutanoate | cytosol | 1.1.1.290 | - | -
FADRx: FAD reductase | FAD + H+ + NADH -> FADH2 + NAD+ | cytosol | 1.5.1.45 | WP_072809034.1 or WP_072814369.1 or WP_072814973.1 | -
FE3Ri: Fe(III) reduction | FADH2 + 2 Fe3+ -> FAD + 2 Fe2+ + 2 H+ | cytosol | - | WP_072814369.1 | -
GDPDPK: GDP diphosphokinase | ATP + GDP -> AMP + H+ + Guanosine 3',5'-bis(diphosphate) | cytosol | 2.7.6.5 | - | -
PPGPPDP: Guanosine-3',5'-bis(diphosphate) 3'-diphosphatase | H2O + Guanosine 3',5'-bis(diphosphate) -> GDP + Diphosphate | cytosol | 3.1.7.2 | WP_072812168.1 | -
GTPCI: GTP cyclohydrolase I | GTP + H2O -> 2-Amino-4-hydroxy-6-(erythro-1,2,3-trihydroxypropyl)dihydropteridine triphosphate + Formate + H+ | cytosol | 3.5.4.16 | WP_072809372.1 | -
DNTPPA: Dihydroneopterin triphosphate pyrophosphatase | 2-Amino-4-hydroxy-6-(erythro-1,2,3-trihydroxypropyl)dihydropteridine triphosphate + H2O -> Dihydroneopterin monophosphate + H+ + Diphosphate | cytosol | 3.6.1.67 | WP_072810996.1 or WP_072811426.1 or WP_072814644.1 or WP_072814737.1 | -
DNMPPA: Dihydroneopterin monophosphate dephosphorylase | Dihydroneopterin monophosphate + H2O -> Dihydroneopterin + Phosphate | cytosol | 3.6.1.- | WP_072810996.1 or WP_072814644.1 or WP_072814662.1 | -
DHNPA2r: Dihydroneopterin aldolase reversible | Dihydroneopterin <-> 6-hydroxymethyl dihydropterin + Glycolaldehyde | cytosol | 4.1.2.25 | WP_072809373.1 | -
HPPK2: 6-hydroxymethyl-dihydropterin pyrophosphokinase | 6-hydroxymethyl dihydropterin + ATP -> 6-hydroxymethyl-dihydropterin pyrophosphate + AMP + H+ | cytosol | 2.7.6.3 | - | -
GTPCII2: GTP cyclohydrolase II (25drapp) | GTP + 3 H2O -> 2,5-Diamino-6-(ribosylamino)-4-(3H)-pyrimidinone 5'-phosphate + Formate + 2 H+ + Diphosphate | cytosol | 3.5.4.25 | WP_072815552.1 | -
DHPPDA2: Diaminohydroxyphosphoribosylaminopryrimidine deaminase (25drapp) | 2,5-Diamino-6-(ribosylamino)-4-(3H)-pyrimidinone 5'-phosphate + H+ + H2O -> 5-Amino-6-(5'-phosphoribosylamino)uracil + Ammonium | cytosol | 3.5.4.26 | WP_072808581.1 | -
APRAUR: 5-amino-6-(5-phosphoribosylamino)uracil reductase | 5-Amino-6-(5'-phosphoribosylamino)uracil + H+ + NADPH -> 5-Amino-6-(5'-phosphoribitylamino)uracil + NADP+ | cytosol | 1.1.1.193 | WP_072810380.1 | -
PMDPHT: Pyrimidine phosphatase | 5-Amino-6-(5'-phosphoribitylamino)uracil + H2O -> 4-(1-D-Ribitylamino)-5-aminouracil + Phosphate | cytosol | 3.1.3.- | - | -
GTPDPK: GTP diphosphokinase | ATP + GTP -> AMP + Guanosine 3'-diphosphate 5'-triphosphate + H+ | cytosol | 2.7.6.5 | WP_072814727.1 or WP_072816086.1 or WP_083583890.1 | -
GDPTPDP: Guanosine 3'-diphosphate 5'-triphosphate 3'-diphosphatase | Guanosine 3'-diphosphate 5'-triphosphate + H2O -> GTP + Diphosphate | cytosol | 3.1.7.2 | WP_072812168.1 | -
HETZK: Hydroxyethylthiazole kinase | 4-Methyl-5-(2-hydroxyethyl)-thiazole + ATP -> 4-Methyl-5-(2-phosphoethyl)-thiazole + ADP + H+ | cytosol | 2.7.1.50 | WP_072809034.1 or WP_072814882.1 | -
HMPK1: Hydroxymethylpyrimidine kinase (ATP) | 4-Amino-5-hydroxymethyl-2-methylpyrimidine + ATP -> 4-Amino-2-methyl-5-phosphomethylpyrimidine + ADP + H+ | cytosol | 2.7.1.49 | WP_072810991.1 or WP_072813892.1 | -
PMPK: Phosphomethylpyrimidine kinase | 4-Amino-2-methyl-5-phosphomethylpyrimidine + ATP -> 2-Methyl-4-amino-5-hydroxymethylpyrimidine diphosphate + ADP | cytosol | 2.7.4.7 | WP_072810991.1 or WP_072813892.1 | -
ICHORS: Isochorismate synthase | Chorismate <-> Isochorismate | cytosol | 5.4.4.2 | WP_072809770.1 | -
ICHORT: Isochorismatase | H2O + Isochorismate -> 2,3-Dihydro-2,3-dihydroxybenzoate + Pyruvate | cytosol | 3.3.2.1 | WP_072809651.1 | -
DHBD: 2,3-dihydro-2,3-dihydroxybenzoate dehydrogenase | 2,3-Dihydro-2,3-dihydroxybenzoate + NAD+ <-> 2,3-Dihydroxybenzoate + H+ + NADH | cytosol | 1.3.1.28 | WP_072809654.1 | -
DHBS: 2,3-dihydroxybenzoate adenylate synthase | 2,3-Dihydroxybenzoate + ATP + H+ -> (2,3-Dihydroxybenzoyl)adenylate + Diphosphate | cytosol | 2.7.7.58 | WP_072809653.1 | -
ENTCS: Enterochelin synthase | 3 (2,3-Dihydroxybenzoyl)adenylate + 3 L-seryl-AMP -> 6 AMP + Enterochelin + 9 H+ | cytosol | - | WP_072811013.1 | -
MOHMT: 3-methyl-2-oxobutanoate hydroxymethyltransferase | 3-Methyl-2-oxobutanoate + H2O + 5,10-Methylenetetrahydrofolate -> 2-Dehydropantoate + 5,6,7,8-Tetrahydrofolate | cytosol | 2.1.2.11 | WP_072814878.1 | -
DPR: 2-dehydropantoate 2-reductase | 2-Dehydropantoate + H+ + NADPH -> NADP+ + (R)-Pantoate | cytosol | 1.1.1.169 | - | -
NADDP: NAD diphosphatase | H2O + NAD+ -> AMP + 2 H+ + NMN | cytosol | 3.6.1.9 | WP_072811710.1 or WP_083583680.1 | -
NMNDA: Nicotinamide-nucleotide amidase | H2O + NMN -> Ammonium + Nicotinate D-ribonucleotide | cytosol | 3.5.1.42 | - | -
NADK: NAD kinase | ATP + NAD+ -> ADP + H+ + NADP+ | cytosol | 2.7.1.23 | WP_072808004.1 | -
NADN: NAD nucleosidase | H2O + NAD+ -> ADPribose + H+ + Nicotinamide | cytosol | 3.5.1.- | - | -
NNAM: Nicotinamidase | H2O + Nicotinamide -> Nicotinate + Ammonium | cytosol | 3.5.1.19 | WP_072812943.1 or WP_072813233.1 | -
NAMNPP: Nicotinic acid mononucleotide pyrophosphorylase | ATP + H2O + Nicotinate + 5-Phospho-alpha-D-ribose 1-diphosphate -> ADP + Nicotinate D-ribonucleotide + Phosphate + Diphosphate | cytosol | 6.3.4.21 | WP_072813234.1 | -
NADS1: NAD synthase (nh3) | ATP + Deamino-NAD+ + Ammonium -> AMP + H+ + NAD+ + Diphosphate | cytosol | 6.3.1.5 | WP_072811445.1 | -
NMNR: Nmn hydrolysis | H2O + NMN -> Phosphate + N Ribosylnicotinamide C11H15N2O5 | extracellular space | 3.1.3.5 | WP_072815884.1 | -
RNMK: Ribosylnicotinamide kinase | ATP + N Ribosylnicotinamide C11H15N2O5 -> ADP + H+ + NMN | cytosol | 2.7.1.22 | WP_072808147.1 | -
SERASr: (L-seryl)adenylate synthase | ATP + H+ + L-Serine <-> Diphosphate + L-seryl-AMP | cytosol | - | WP_072809350.1 | -

Genes: WP_072815336.1, WP_072809711.1, WP_072814690.1, WP_072808959.1, WP_072810595.1, WP_072810572.1, WP_072811414.1, WP_072813160.1, WP_072809069.1, WP_072810380.1, WP_072809383.1, WP_072813051.1, WP_072813042.1, WP_072814436.1, WP_072812096.1, WP_072812739.1, WP_072815552.1, WP_072809654.1, WP_072809653.1, WP_072810495.1, WP_072810740.1, WP_072811129.1, WP_072809373.1, WP_072808581.1, WP_072809435.1, WP_072809912.1, WP_072813864.1, WP_072812310.1, WP_072813161.1, WP_072810996.1, WP_072814644.1, WP_072814662.1, WP_072811426.1, WP_072814737.1, WP_072813169.1, WP_072810858.1, WP_072815451.1, WP_072811013.1, WP_072809034.1, WP_072814369.1, WP_072814973.1, WP_072813991.1, WP_072814557.1, WP_072808479.1, WP_072811016.1, WP_072812936.1, WP_072813165.1, WP_072813717.1, WP_072814975.1, WP_072811156.1, WP_072812168.1, WP_072812121.1, WP_072811168.1, WP_072815602.1, WP_072812282.1, WP_072813797.1, WP_072810877.1, WP_072809372.1, WP_072814727.1, WP_072816086.1, WP_083583890.1, WP_072814882.1, WP_072811167.1, WP_072810991.1, WP_072813892.1, WP_072813925.1, WP_072809770.1, WP_072809651.1, WP_072808270.1, WP_072809267.1, WP_072810862.1, WP_072813997.1, WP_072809414.1, WP_072809439.1, WP_072814878.1, WP_072811710.1, WP_083583680.1, WP_072808004.1, WP_072811445.1, WP_072813234.1, WP_072815884.1, WP_072812943.1, WP_072813233.1, WP_072813053.1, WP_072811113.1, WP_072811567.1, WP_072811101.1, WP_072810361.1, WP_072811106.1, WP_083583515.1, WP_072810638.1, WP_072809385.1, WP_072812284.1, WP_072811163.1, WP_072808785.1, WP_072808986.1, WP_072814751.1, WP_072815367.1, WP_083583915.1, WP_072810776.1, WP_072809245.1, WP_072813049.1, WP_072808293.1, WP_072808317.1, WP_072808575.1, WP_072808579.1, WP_072808147.1, WP_072809350.1, WP_072809256.1, WP_072815765.1, WP_072810883.1, WP_072811127.1, WP_072813534.1, WP_072811110.1, WP_072813898.1, WP_072813974.1, WP_083583589.1, WP_072813900.1, WP_072811525.1, WP_072811165.1, WP_072814752.1